A KEGG organism pathway
Organism: Agathobaculum sp. NTUH-O15-33 (Prokaryotes > Bacteria > Clostridia > Agathobaculum)
Genes are placed on KEGG's reference pathway by orthology. The organism may not use every step.

## Reactions
  Dihydropteroate => Dihydrofolate. ATP + Dihydropteroate + L-Glutamate <=> ADP + Orthophosphate + Dihydrofolate (R02237, EC 6.3.2.12, 6.3.2.17). Catalysed by dihydrofolate synthase / folylpolyglutamate synthase: RWV98_15420.
  GTP => 2,5-Diamino-6-(5-phospho-D-ribosylamino)pyrimidin-4(3H)-one. GTP + 4 H2O <=> Formate + 2,5-Diamino-6-(5-phospho-D-ribosylamino)pyrimidin-4(3H)-one + 2 Orthophosphate (R00425, EC 3.5.4.25). Catalysed by 3,4-dihydroxy 2-butanone 4-phosphate synthase / GTP cyclohydrolase II: RWV98_08970.
  GTP => (8S)-3',8-Cyclo-7,8-dihydroguanosine 5'-triphosphate. GTP + S-Adenosyl-L-methionine + Reduced acceptor <=> (8S)-3',8-Cyclo-7,8-dihydroguanosine 5'-triphosphate + 5'-Deoxyadenosine + L-Methionine + Acceptor (R09394, EC 4.1.99.22). Catalysed by GTP 3',8-cyclase: moaA (RWV98_04075).
  (8S)-3',8-Cyclo-7,8-dihydroguanosine 5'-triphosphate => Precursor Z. (8S)-3',8-Cyclo-7,8-dihydroguanosine 5'-triphosphate + H2O <=> Precursor Z + Diphosphate (R11372, EC 4.6.1.17). Catalysed by cyclic pyranopterin monophosphate synthase: moaC (RWV98_03980).
  Tetrahydrofolate <=> THF-L-glutamate. ATP + Tetrahydrofolate + L-Glutamate <=> ADP + Orthophosphate + THF-L-glutamate (R00942, EC 6.3.2.17). Catalysed by dihydrofolate synthase / folylpolyglutamate synthase: RWV98_15420.
  Molybdoenzyme molybdenum cofactor => Cytidylyl molybdenum cofactor. Molybdoenzyme molybdenum cofactor + CTP <=> Cytidylyl molybdenum cofactor + Diphosphate (R11582, EC 2.7.7.76). Catalysed by molybdenum cofactor cytidylyltransferase: RWV98_06475.
  Chorismate => 4-Amino-4-deoxychorismate. Chorismate + 2 L-Glutamine + H2O <=> 4-Amino-4-deoxychorismate + 2 L-Glutamate + Ammonia (R12939, EC 2.6.1.123). Catalysed by 4-amino-4-deoxychorismate synthase (2-amino-4-deoxychorismate-forming) component II: RWV98_06340.
  THF-polyglutamate <=> THF-polyglutamate. ATP + THF-polyglutamate(n) + L-Glutamate <=> ADP + Orthophosphate + THF-polyglutamate(n+1) (R04241, EC 6.3.2.17). Catalysed by dihydrofolate synthase / folylpolyglutamate synthase: RWV98_15420.

This pathway is Folate biosynthesis - Agathobaculum sp. NTUH-O15-33.
KEGG pathway agat00790
Class: Metabolism > Metabolism of cofactors and vitamins
